A KEGG organism pathway
Organism: Rhizobium indigoferae (Prokaryotes > Bacteria > Alphaproteobacteria > Rhizobium)
The steps and any description are KEGG's general ones. This genome's genes are matched to them by orthology.
Only part of this genome's gene assignments is listed here.

[Genes]
  ligA (U5G49_002939): NAD-dependent DNA ligase LigA [K01972; EC 6.5.1.2]
  dnaE (U5G49_001422): DNA polymerase III subunit alpha [K02337; EC 2.7.7.7]
  dnaN (U5G49_004712): DNA polymerase III subunit beta [K02338; EC 2.7.7.7]
  U5G49_001251: DNA polymerase III subunit chi [K02339; EC 2.7.7.7]
  holA (U5G49_004375): DNA polymerase III subunit delta [K02340; EC 2.7.7.7]
  U5G49_002022: DNA polymerase III subunit delta' [K02341; EC 2.7.7.7]
  U5G49_002937: 3'-5' exonuclease [K02342; EC 2.7.7.7]
  dnaQ (U5G49_004388): DNA polymerase III subunit epsilon [K02342; EC 2.7.7.7]
  U5G49_004872: 3'-5' exonuclease [K02342; EC 2.7.7.7]
  U5G49_004522: DNA polymerase III subunit gamma/tau [K02343; EC 2.7.7.7]
  ssb (U5G49_001732): single-stranded DNA-binding protein [K03111]
  U5G49_001955: single-stranded DNA-binding protein [K03111]
  mutS (U5G49_000034): DNA mismatch repair protein MutS [K03555]
  mutL (U5G49_000537): DNA mismatch repair endonuclease MutL [K03572]
  xseA (U5G49_004667): exodeoxyribonuclease VII large subunit [K03601; EC 3.1.11.6]
  U5G49_000602: exodeoxyribonuclease VII small subunit [K03602; EC 3.1.11.6]
  U5G49_000243: ATP-dependent helicase [K03657; EC 5.6.2.4]
  U5G49_002922: UvrD-helicase domain-containing protein [K03657; EC 5.6.2.4]
  recJ (U5G49_001711): single-stranded-DNA-specific exonuclease RecJ [K07462; EC 3.1.-.-]
  U5G49_001735: 3'-5' exonuclease [K10857; EC 3.1.11.-]
  U5G49_006495: exonuclease domain-containing protein [K10857; EC 3.1.11.-]

This pathway is Mismatch repair - Rhizobium indigoferae.
KEGG pathway rif03430
Class: Genetic Information Processing > Replication and repair
